Valine, leucine and isoleucine degradation in Hydrocarboniphaga daqingensis CGMCC 1 7049
Subsystem of EMBL GEMs Hydrocarboniphaga daqingensis CGMCC 1 7049, a genome-scale metabolic model of Hydrocarboniphaga daqingensis CGMCC 1 7049. It holds 5 reactions and 3 genes.
The model file names no subsystems; reactions are grouped by the subsystem or pathway that their identifiers have in BiGG, VMH, KEGG or MetaCyc, so a group may be only a fragment of its pathway.

1. 3-hydroxyacyl-CoA dehydratase (3-hydroxyisobutyryl-CoA) (mitochondria) (ECOAH12), EC 4.2.1.17
   H2O + 2-Methylprop-2-enoyl-CoA => (S)-3-Hydroxyisobutyryl-CoA  (cytosol)

2. 2 Methylprop 2 enoyl CoA  2 Methylbut 2 enoyl CoA (ECOAH9ir), EC 4.2.1.17
   H2O + Trans-2-Methylbut-2-enoyl-CoA <=> (S)-3-Hydroxy-2-methylbutyryl-CoA  (cytosol)
   Genes: WP_072897852.1 or WP_072899459.1

3. 3 hydroxyacyl CoA dehydrogenase  2 Methylacetoacetyl CoA (HACD9), EC 1.1.1.35
   NAD+ + (S)-3-Hydroxy-2-methylbutyryl-CoA <=> H+ + NADH + 2-Methyl-3-acetoacetyl-CoA  (cytosol)

4. 2-Methylacetyl-CoA thiolase (MACCOAT), EC 2.3.1.9
   CoA + 2-Methyl-3-acetoacetyl-CoA => Acetyl-CoA + Propanoyl-CoA  (cytosol)
   Genes: WP_072896242.1

5. 2-oxoisovalerate dehydrogenase (acylating; 3-methyl-2-oxopentanoate) (OIVD3), EC 1.2.1.25
   (S)-3-Methyl-2-oxopentanoate + CoA + NAD+ => CO2 + NADH + 2-Methylbutanoyl-CoA  (cytosol)